Pyruvate fermentation to lactate in Pangasianodon hypophthalmus

Class: Fermentation. Proteins placed by automatic annotation (unreviewed entries).

Sub-pathway: (S)-lactate from pyruvate
Step 1 of 1: L-lactate dehydrogenase (EC 1.1.1.27). Genes: PHYPO_G00085490 (A0A5N5LGJ7), PHYPO_G00242700 (A0A5N5NDB5), PHYPO_G00243510 (A0A5N5NFV3)
  (S)-lactate + NAD(+) = pyruvate + NADH + H(+) [RHEA:23444]
